# External stimuli response > salinity

Organism: Erigeron canadensis
Source: MapMan bin assignment (PLAZA 5.0)

External stimuli response > salinity > SOS (Salt Overly Sensitive) signalling pathway (9):
- ECA234G2339
- ECA232G3523
- ECA236G3501
- ECA240G1967
- ECA247G3409
- ECA246G3356
- ECA233G6259
- ECA238G0393
- ECA248G2904

External stimuli response > salinity > gibberellin-abscisic acid signalling pathways crosstalk (8):
- ECA233G0674
- ECA240G1066
- ECA234G2817
- ECA236G2584
- ECA238G2586
- ECA234G1655
- ECA234G0101
- ECA234G0594

Identifier: 26.6
Parent bin: External stimuli response
Child terms with annotated genes: External stimuli response > salinity > SOS (Salt Overly Sensitive) signalling pathway (9); External stimuli response > salinity > gibberellin-abscisic acid signalling pathways crosstalk (8)
